Protein modification > cysteine disulfide formation > apoplast
Oryza sativa ssp. indica, MapMan bin assignment (PLAZA 5.0)

Identifier: 18.12.4
Parent bin: Protein modification > cysteine disulfide formation
Child terms with annotated genes: Protein modification > cysteine disulfide formation > apoplast > atypical quiescin sulfhydryl oxidase (QSOX) (1)

Protein modification > cysteine disulfide formation > apoplast > atypical quiescin sulfhydryl oxidase (QSOX) (1):
OsR498G0511305200.01
